Chorismate biosynthesis in Ruminiclostridium cellobioparum subsp. termitidis CT1112

Class: Metabolic intermediate biosynthesis. Proteins placed by automatic annotation (unreviewed entries).

Sub-pathway: chorismate from D-erythrose 4-phosphate and phosphoenolpyruvate
Step 2 of 7: 3-dehydroquinate synthase (EC 4.2.3.4). Genes: aroB (CTER_0866, S0FMA2)
  7-phospho-2-dehydro-3-deoxy-D-arabino-heptonate = 3-dehydroquinate + phosphate [RHEA:21968]
Step 3 of 7: 3-dehydroquinate dehydratase (EC 4.2.1.10). Genes: aroQ (CTER_2164, S0FNK4)
  3-dehydroquinate = 3-dehydroshikimate + H2O [RHEA:21096]
Step 4 of 7: shikimate dehydrogenase (NADP(+)) (EC 1.1.1.25). Genes: aroE (CTER_2219, S0FNF8)
  shikimate + NADP(+) = 3-dehydroshikimate + NADPH + H(+) [RHEA:17737]
Step 5 of 7: shikimate kinase (EC 2.7.1.71). Genes: aroK (CTER_2387, S0FMU0), aroK (CTER_3203, S0FPF5)
  shikimate + ATP = 3-phosphoshikimate + ADP + H(+) [RHEA:13121]
Step 6 of 7: 3-phosphoshikimate 1-carboxyvinyltransferase (EC 2.5.1.19). Genes: aroA (CTER_2389, S0FMP9)
  3-phosphoshikimate + phosphoenolpyruvate = 5-O-(1-carboxyvinyl)-3-phosphoshikimate + phosphate [RHEA:21256]
Step 7 of 7: chorismate synthase (EC 4.2.3.5). Genes: aroC (CTER_2388, S0FIS0)
  5-O-(1-carboxyvinyl)-3-phosphoshikimate = chorismate + phosphate [RHEA:21020]
